Organism: Methylomonas denitrificans. Proteins placed by automatic annotation (unreviewed entries).

Sub-pathway: S-adenosylmethioninamine from S-adenosyl-L-methionine
Step 1 of 1: adenosylmethionine decarboxylase (EC 4.1.1.50). Genes: speD (JT25_008845, A0A126T3D8)
  S-adenosyl-L-methionine + H(+) = S-adenosyl 3-(methylsulfanyl)propylamine + CO2 [RHEA:15981]

Pathway: S-adenosylmethioninamine biosynthesis (amine and polyamine biosynthesis) in Methylomonas denitrificans.
